L-homocysteine biosynthesis in Coniochaeta ligniaria NRRL 30616

Class: Amino-acid biosynthesis. Proteins placed by automatic annotation (unreviewed entries).

Sub-pathway: L-homocysteine from S-adenosyl-L-homocysteine
Step 1 of 1: adenosylhomocysteinase (EC 3.13.2.1). Genes: CONLIGDRAFT_652774 (A0A1J7IXE6)
  S-adenosyl-L-homocysteine + H2O = L-homocysteine + adenosine [RHEA:21708]
